# Phosphotransferase system (PTS) - Beta proteobacterium CB
KEGG pathway bprc02060
Organism: Beta proteobacterium CB (Prokaryotes > Bacteria > Betaproteobacteria > unclassified Betaproteobacteria)
The steps and any description are KEGG's general ones. This genome's genes are matched to them by orthology.
Only part of this genome's gene assignments is listed here.
Class: Environmental Information Processing > Membrane transport

## Interactions and regulation (reference wiring, genes placed by orthology)
- Key: -> activation, -| inhibition, => induced expression, =| repressed expression, --- binding, -+- dissociation, ..> indirect effect, -/- lost interaction, ... state change.
- D521_1949 [ptsI] -> D521_1950 [ptsH] (phosphorylation)
- D521_1950 [ptsH] -> D521_1951 [manXa] (phosphorylation)
- D521_1951 [manXa] is linked to D-Mannose 6-phosphate (relation type not given)
- D-Mannose is linked to D521_1951 [manXa] (relation type not given)
- Nitrogen is linked to D521_1909 [ptsN] (relation type not given)

## Genes
- D521_1950: phosphocarrier protein HPr [K02784]
- D521_1951: mannose PTS system EIIA component [K02793; EC 2.7.1.191]
- D521_1909: nitrogen PTS system EIIA component [K02806; EC 2.7.1.-]
- D521_1949: phosphoenolpyruvate-protein phosphotransferase (PTS system enzyme I) [K08483; EC 2.7.3.9]
